Organism: Bacteroides faecichinchillae. Proteins placed by automatic annotation (unreviewed entries).

Member: fructose-bisphosphatase (EC 3.1.3.11). Genes: fbp (SAMN05444349_12056, A0A1M5BT90)
  beta-D-fructose 1,6-bisphosphate + H2O = beta-D-fructose 6-phosphate + phosphate [RHEA:11064]
Member: glucose-6-phosphate isomerase (EC 5.3.1.9). Genes: pgi (SAMN05444349_11027, A0A1M4Y9B2)
  alpha-D-glucose 6-phosphate = beta-D-fructose 6-phosphate [RHEA:11816]
Member: triose-phosphate isomerase (EC 5.3.1.1). Genes: tpiA (SAMN05444349_11632, A0A1M5ARE9)
  D-glyceraldehyde 3-phosphate = dihydroxyacetone phosphate [RHEA:18585]
Member: phosphoenolpyruvate carboxykinase (ATP) (EC 4.1.1.49). Genes: pckA (SAMN05444349_102158, A0A1M4TKU3)
  oxaloacetate + ATP = phosphoenolpyruvate + ADP + CO2 [RHEA:18617]

Pathway: gluconeogenesis (carbohydrate biosynthesis) in Bacteroides faecichinchillae.
